Organism: Mus musculus (translated from human by orthology)

Regulation collected from pathway and interaction resources:
1. Ar (Androgen receptor) regulates transcription of [this gene product] [HTRIdb; PMID 20610535]
2. Foxp3 (Forkhead box protein P3) regulates transcription of [this gene product] [HTRIdb; PMID 20554955]

Target: Crybg3
Identifier: A0A338P6N4